5-phospho-alpha-D-ribose 1-diphosphate biosynthesis in Odobenus rosmarus divergens

Class: Metabolic intermediate biosynthesis. Proteins placed by automatic annotation (unreviewed entries).

Sub-pathway: 5-phospho-alpha-D-ribose 1-diphosphate from D-ribose 5-phosphate (route I)
Step 1 of 1: ribose-phosphate diphosphokinase (EC 2.7.6.1). Genes: PRPS2 (A0A2U3WK78)
  D-ribose 5-phosphate + ATP = 5-phospho-alpha-D-ribose 1-diphosphate + AMP + H(+) [RHEA:15609]

Not placed at a step:
Other members. Genes: PRPS1 (A0A2U3ZV21)
